# Viral life cycle - HIV-1 - Streptomyces spongiicola
KEGG pathway sspo03250
Organism: Streptomyces spongiicola (Prokaryotes > Bacteria > Actinomycetota > Streptomyces)
Projected from a reference pathway through KEGG orthologs, so not all of it need apply to this organism.
Class: Genetic Information Processing > Information processing in viruses

[Genes]
* DDQ41_15925: peptidyl-prolyl cis-trans isomerase [K03767; EC 5.2.1.8]
